A KEGG organism pathway
Organism: Heliomicrobium modesticaldum (Prokaryotes > Bacteria > Clostridia > Heliomicrobium)
Genes are placed on KEGG's reference pathway by orthology. The organism may not use every step.

[Genes]
- nth (HM1_2794): endonuclease iii [K10773; EC 3.2.2.-, 4.2.99.18]
- mutM (HM1_1749): formamidopyrimidine-dna glycosylase [K10563; EC 3.2.2.23, 4.2.99.18]
- HM1_0112: ap endonuclease, family 2 [K01151; EC 3.1.21.2]
- polA (HM1_1748): DNA polymerase i [K02335; EC 2.7.7.7]
- recJ (HM1_2535): single-stranded-DNA-specific exonuclease recj [K07462; EC 3.1.-.-]
- ligA (HM1_3028): DNA ligase, nad-dependent [K01972; EC 6.5.1.2]

This pathway is Base excision repair - Heliomicrobium modesticaldum.
KEGG pathway hmo03410
Class: Genetic Information Processing > Replication and repair
